Organism: Nitratidesulfovibrio vulgaris str. Hildenborough. Proteins placed by automatic annotation (unreviewed entries).

Other members. Genes: DVU_1148 (Q72CY4)

Pathway: alginate biosynthesis (glycan biosynthesis) in Nitratidesulfovibrio vulgaris str. Hildenborough.
